A KEGG organism pathway
Organism: Marinilactibacillus sp. 15R (Prokaryotes > Bacteria > Bacilli > Marinilactibacillus)
Genes are placed on KEGG's reference pathway by orthology. The organism may not use every step.

Reaction sequence 1:
Step 1: Tetrahydrofolate <=> 5,10-Methylenetetrahydrofolate. 5,10-Methylenetetrahydrofolate + Glycine + H2O <=> Tetrahydrofolate + L-Serine (R00945, EC 2.1.2.1). Catalysed by glycine hydroxymethyltransferase: glyA (BKP56_05205).
Step 2: 5,10-Methylenetetrahydrofolate <=> 5,10-Methenyltetrahydrofolate. 5,10-Methylenetetrahydrofolate + NADP+ <=> 5,10-Methenyltetrahydrofolate + NADPH (R01220, EC 1.5.1.5). Catalysed by methylenetetrahydrofolate dehydrogenase (NADP+) / methenyltetrahydrofolate cyclohydrolase: BKP56_04625.
Step 3: 5,10-Methenyltetrahydrofolate <=> 10-Formyltetrahydrofolate. 5,10-Methenyltetrahydrofolate + H2O <=> 10-Formyltetrahydrofolate + H+ (R01655, EC 3.5.4.9). Catalysed by methylenetetrahydrofolate dehydrogenase (NADP+) / methenyltetrahydrofolate cyclohydrolase: BKP56_04625.
Step 4: 10-Formyltetrahydrofolate <=> Tetrahydrofolate. Tetrahydrofolate + Formate + ATP <=> ADP + Orthophosphate + 10-Formyltetrahydrofolate (R00943, EC 6.3.4.3). Catalysed by formate--tetrahydrofolate ligase: BKP56_04615.

Further reactions:
- L-Methionine => S-Adenosyl-L-methionine. Orthophosphate + Diphosphate + S-Adenosyl-L-methionine <=> ATP + L-Methionine + H2O (R00177, EC 2.5.1.6). Catalysed by S-adenosylmethionine synthetase: BKP56_06895.
- Tetrahydrofolate <=> 5,10-Methylenetetrahydrofolate. [Protein]-S8-aminomethyldihydrolipoyllysine + Tetrahydrofolate <=> Dihydrolipoylprotein + 5,10-Methylenetetrahydrofolate + Ammonia (R04125, EC 2.1.2.10). Catalysed by glycine cleavage system T protein (aminomethyltransferase): BKP56_11970.
- 5,10-Methylenetetrahydrofolate <=> Dihydrofolate. dUMP + 5,10-Methylenetetrahydrofolate <=> Dihydrofolate + dTMP (R02101, EC 2.1.1.45). Catalysed by thymidylate synthase: BKP56_09465.
- Dihydrofolate <=> Tetrahydrofolate. Tetrahydrofolate + NAD+ <=> Dihydrofolate + NADH + H+ (R00936, EC 1.5.1.3). Catalysed by dihydrofolate reductase: BKP56_09470.
- Dihydrofolate <=> Tetrahydrofolate. Tetrahydrofolate + NADP+ <=> Dihydrofolate + NADPH + H+ (R00939, EC 1.5.1.3). Catalysed by dihydrofolate reductase: BKP56_09470.
- 5,10-Methenyltetrahydrofolate => Folinic acid. Folinic acid <=> 5,10-Methenyltetrahydrofolate + H2O (R02300, EC 2.1.2.10). Catalysed by glycine cleavage system T protein (aminomethyltransferase): BKP56_11970.
- Folinic acid => 5,10-Methenyltetrahydrofolate. ATP + Folinic acid + H+ <=> ADP + Orthophosphate + 5,10-Methenyltetrahydrofolate (R02301, EC 6.3.3.2). Catalysed by 5-formyltetrahydrofolate cyclo-ligase: BKP56_04630.
- 5,10-Methenyltetrahydrofolate => Tetrahydrofolate. 5'-Phosphoribosylglycinamide + 5,10-Methenyltetrahydrofolate + H2O <=> 5'-Phosphoribosyl-N-formylglycinamide + Tetrahydrofolate (R04326, EC 2.1.2.2). Catalysed by phosphoribosylglycinamide formyltransferase 1: BKP56_04420.
- 10-Formyltetrahydrofolate <=> Tetrahydrofolate. 10-Formyltetrahydrofolate + 5'-Phosphoribosylglycinamide <=> Tetrahydrofolate + 5'-Phosphoribosyl-N-formylglycinamide (R04325, EC 2.1.2.2). Catalysed by phosphoribosylglycinamide formyltransferase 1: BKP56_04420.
- 10-Formyltetrahydrofolate <=> Tetrahydrofolate. 10-Formyltetrahydrofolate + 1-(5'-Phosphoribosyl)-5-amino-4-imidazolecarboxamide <=> Tetrahydrofolate + 1-(5'-Phosphoribosyl)-5-formamido-4-imidazolecarboxamide (R04560, EC 2.1.2.3). Catalysed by phosphoribosylaminoimidazolecarboxamide formyltransferase / IMP cyclohydrolase: BKP56_04425.
- Folate => Tetrahydrofolate. Tetrahydrofolate + 2 NAD+ <=> Folate + 2 NADH + 2 H+ (R00937, EC 1.5.1.3). Catalysed by dihydrofolate reductase: BKP56_09470.
- Folate => Tetrahydrofolate. Tetrahydrofolate + 2 NADP+ <=> Folate + 2 NADPH + 2 H+ (R00940, EC 1.5.1.3). Catalysed by dihydrofolate reductase: BKP56_09470.
- Folate <=> Dihydrofolate. Dihydrofolate + NAD+ <=> Folate + NADH + H+ (R02235, EC 1.5.1.3). Catalysed by dihydrofolate reductase: BKP56_09470.
- Folate <=> Dihydrofolate. Dihydrofolate + NADP+ <=> Folate + NADPH + H+ (R02236, EC 1.5.1.3). Catalysed by dihydrofolate reductase: BKP56_09470.

Other genes on the map:
- BKP56_11960: glycine dehydrogenase (aminomethyl-transferring) [K00282; EC 1.4.4.2]
- BKP56_11955: glycine dehydrogenase (aminomethyl-transferring) [K00283; EC 1.4.4.2]
- BKP56_03345: dihydrolipoyl dehydrogenase [K00382; EC 1.8.1.4]
- BKP56_08115: dihydrolipoyl dehydrogenase [K00382; EC 1.8.1.4]
- BKP56_11965: glycine cleavage system protein H [K02437]
- BKP56_13225: glycine cleavage system protein H [K02437]

Name of this pathway: One carbon pool by folate - Marinilactibacillus sp. 15R
KEGG pathway marr00670
Class: Metabolism > Metabolism of cofactors and vitamins

Modules complete in this genome:
- C1-unit interconversion, prokaryotes (M00140)
- Glycine cleavage system (M00621)
